One subsystem of KBase model GCF_000010645.1, a genome-scale metabolic model of Candidatus Azobacteroides pseudotrichonymphae genomovar. CFP2: 6 reactions and 3 genes.
The model file names no subsystems; reactions are grouped by the subsystem or pathway that their identifiers have in BiGG, VMH, KEGG or MetaCyc, so a group may be only a fragment of its pathway.

1. 2C-methyl-D-erythritol 2,4 cyclodiphosphate dehydratase
   NADH + H+ + 2-C-methyl-D-erythritol2-4-cyclodiphosphate -> H2O + NAD + 1-Hydroxy-2-methyl-2-butenyl 4-diphosphate  (cytosol)
   Genes: CFPG_RS02075

2. thiazole phosphate synthesis
   ATP + L-Tyrosine + L-Cysteine + 1-deoxy-D-xylulose5-phosphate -> H2O + CO2 + PPi + AMP + L-Alanine + 2 H+ + 4-Methyl-5--2-phosphoethyl-thiazole + 4-Hydroxy-benzylalcohol  (cytosol)
   Genes: CFPG_RS01590 and CFPG_RS04230

3. 2-Octaprenyl-3-methyl-6-methoxy-1,4-benzoquinol hydroxylase (anaerobic)
   3 H2O + 2 ATP + NAD + 2-Octaprenyl3-methyl-6-methoxy- 1,4-benzoquinol -> NADH + 2 ADP + 2 Phosphate + 3 H+ + 2-Octaprenyl-3-methyl-5-hydroxy-6-methoxy-1,4-benzoquinol  (cytosol)

4. S-adenosylmethione:2-demethylmenaquinone methyltransferase
   S-Adenosyl-L-methionine + 2-Demethylmenaquinone 8 -> S-Adenosyl-homocysteine + H+ + Menaquinone 8  (cytosol)

5. 2-octaprenyl-6-methoxyphenol hydroxylase (anaerobic)
   3 H2O + 2 ATP + NAD + 2-Octaprenyl-6-methoxyphenol -> NADH + 2 ADP + 2 Phosphate + 3 H+ + 2-Octaprenyl-6-methoxy-1,4-benzoquinol  (cytosol)

6. protoporphyrinogen oxidase (anaerobic), EC 1.3.3.4
   3 Fumarate + ProtoporphyrinogenIX -> 3 Succinate + Protoporphyrin  (cytosol)

Genes: CFPG_RS02075, CFPG_RS01590, CFPG_RS04230

Subsystem: Cofactor and Prosthetic Group Biosynthesis